Organism: Vanessa tameamea. Proteins placed by automatic annotation (unreviewed entries).

Member: aldose 1-epimerase (EC 5.1.3.3). Genes: LOC113396563 (A0A8B8I1P3), LOC113396585 (A0A8B8I2P3)
  alpha-D-glucose = beta-D-glucose [RHEA:10264]
  alpha-D-galactose = beta-D-galactose [RHEA:28675]
Member: hexokinase (EC 2.7.1.1); glucokinase (EC 2.7.1.2). Genes: LOC113404848 (A0A8B8IX26)
  D-glucose + ATP = D-glucose 6-phosphate + ADP + H(+) [RHEA:17825]
  a D-hexose + ATP = a D-hexose 6-phosphate + ADP + H(+) [RHEA:22740]
  D-fructose + ATP = D-fructose 6-phosphate + ADP + H(+) [RHEA:16125]
Member: hexokinase (EC 2.7.1.1); glucokinase (EC 2.7.1.2). Genes: LOC113400917 (A0A8B8IH25)
  D-glucose + ATP = D-glucose 6-phosphate + ADP + H(+) [RHEA:17825]
  a D-hexose + ATP = a D-hexose 6-phosphate + ADP + H(+) [RHEA:22740]
  D-fructose + ATP = D-fructose 6-phosphate + ADP + H(+) [RHEA:16125]
  D-mannose + ATP = D-mannose 6-phosphate + ADP + H(+) [RHEA:11028]

Pathway: hexose metabolism (carbohydrate metabolism) in Vanessa tameamea.
